EMBL GEMs Nocardiopsis dassonvillei subsp dassonvillei DSM 43111: Cell Envelope Biosynthesis
Organism: Nocardiopsis dassonvillei subsp dassonvillei DSM 43111
114 reactions and 45 genes.
The model file names no subsystems; reactions are grouped by the subsystem or pathway that their identifiers have in BiGG, VMH, KEGG or MetaCyc, so a group may be only a fragment of its pathway.

1. 3-oxoacyl-[acyl-carrier-protein] reductase (n-C4:0) (3OAR40), EC 1.1.1.100
   Acetoacetyl-ACP + H+ + NADPH <=> (3R)-3-Hydroxyacyl-[acyl-carrier protein] + NADP+  (cytosol)
   Genes: ACSUPP_RS21360 [WP_013153935_1] or WP_013154499.1 or ACSUPP_RS12545 [WP_013155652_1] or WP_081461691.1

2. 3-hydroxyacyl-[acyl-carrier-protein] dehydratase (n-C4:0) (3HAD40), EC 4.2.1.58
   (3R)-3-Hydroxyacyl-[acyl-carrier protein] => But-2-enoyl-[acyl-carrier protein] + H2O  (cytosol)

3. Enoyl-[acyl-carrier-protein] reductase (NADH) (n-C4:0) (EAR40x), EC 2.3.1.-
   But-2-enoyl-[acyl-carrier protein] + H+ + NADH => Butyryl-ACP (n-C4:0ACP) + NAD+  (cytosol)
   Genes: fabI [WP_013155136_1]

4. 3-oxoacyl-[acyl-carrier-protein] synthase (n-C6:0) (3OAS60), EC 2.3.1.86
   Butyryl-ACP (n-C4:0ACP) + H+ + Malonyl-[acyl-carrier protein] => 3-Oxohexanoyl-[acyl-carrier protein] + Acyl carrier protein + CO2  (cytosol)
   Genes: fabF [WP_013153969_1] or ACSUPP_RS19090 [WP_013154380_1]

5. 3-oxoacyl-[acyl-carrier-protein] reductase (n-C6:0) (3OAR60), EC 2.3.1.86
   3-Oxohexanoyl-[acyl-carrier protein] + H+ + NADPH <=> (R)-3-Hydroxyhexanoyl-[acyl-carrier protein] + NADP+  (cytosol)
   Genes: ACSUPP_RS21360 [WP_013153935_1] or WP_013154499.1 or ACSUPP_RS12545 [WP_013155652_1] or WP_081461691.1

6. 3-hydroxyacyl-[acyl-carrier-protein] dehydratase (n-C6:0) (3HAD60), EC 4.2.1.59
   (R)-3-Hydroxyhexanoyl-[acyl-carrier protein] => H2O + Trans-Hex-2-enoyl-[acyl-carrier protein]  (cytosol)

7. Enoyl-[acyl-carrier-protein] reductase (NADH) (n-C6:0) (EAR60x), EC 2.3.1.-
   H+ + NADH + Trans-Hex-2-enoyl-[acyl-carrier protein] => Hexanoyl-ACP (n-C6:0ACP) + NAD+  (cytosol)
   Genes: fabI [WP_013155136_1]

8. 3-oxoacyl-[acyl-carrier-protein] synthase (n-C8:0) (3OAS80), EC 2.3.1.86
   H+ + Hexanoyl-ACP (n-C6:0ACP) + Malonyl-[acyl-carrier protein] => 3-Oxooctanoyl-[acyl-carrier protein] + Acyl carrier protein + CO2  (cytosol)
   Genes: fabF [WP_013153969_1] or ACSUPP_RS19090 [WP_013154380_1]

9. 3-oxoacyl-[acyl-carrier-protein] reductase (n-C8:0) (3OAR80), EC 2.3.1.86
   3-Oxooctanoyl-[acyl-carrier protein] + H+ + NADPH <=> (R)-3-Hydroxyoctanoyl-[acyl-carrier protein] + NADP+  (cytosol)
   Genes: ACSUPP_RS21360 [WP_013153935_1] or WP_013154499.1 or ACSUPP_RS12545 [WP_013155652_1] or WP_081461691.1

10. 3-hydroxyacyl-[acyl-carrier-protein] dehydratase (n-C8:0) (3HAD80), EC 4.2.1.59
   (R)-3-Hydroxyoctanoyl-[acyl-carrier protein] => H2O + Trans-Oct-2-enoyl-[acyl-carrier protein]  (cytosol)

11. Enoyl-[acyl-carrier-protein] reductase (NADH) (n-C8:0) (EAR80x), EC 2.3.1.-
   H+ + NADH + Trans-Oct-2-enoyl-[acyl-carrier protein] => NAD+ + Octanoyl-ACP (n-C8:0ACP)  (cytosol)
   Genes: fabI [WP_013155136_1]

12. 3-oxoacyl-[acyl-carrier-protein] synthase (n-C10:0) (3OAS100), EC 2.3.1.86
   H+ + Malonyl-[acyl-carrier protein] + Octanoyl-ACP (n-C8:0ACP) => 3-Oxodecanoyl-[acyl-carrier protein] + Acyl carrier protein + CO2  (cytosol)
   Genes: fabF [WP_013153969_1] or ACSUPP_RS19090 [WP_013154380_1]

13. 3-oxoacyl-[acyl-carrier-protein] reductase (n-C10:0) (3OAR100), EC 2.3.1.86
   3-Oxodecanoyl-[acyl-carrier protein] + H+ + NADPH <=> (R)-3-Hydroxydecanoyl-[acyl-carrier protein] + NADP+  (cytosol)
   Genes: ACSUPP_RS21360 [WP_013153935_1] or WP_013154499.1 or ACSUPP_RS12545 [WP_013155652_1] or WP_081461691.1

14. 3-hydroxyacyl-[acyl-carrier-protein] dehydratase (n-C10:0) (3HAD100), EC 4.2.1.59
   (R)-3-Hydroxydecanoyl-[acyl-carrier protein] => H2O + Trans-Dec-2-enoyl-[acyl-carrier protein]  (cytosol)

15. Enoyl-[acyl-carrier-protein] reductase (NADH) (n-C10:0) (EAR100x), EC 2.3.1.-
   H+ + NADH + Trans-Dec-2-enoyl-[acyl-carrier protein] => Decanoyl-ACP (n-C10:0ACP) + NAD+  (cytosol)
   Genes: fabI [WP_013155136_1]

16. 3-oxoacyl-[acyl-carrier-protein] synthase (n-C12:0) (3OAS120), EC 2.3.1.86
   Decanoyl-ACP (n-C10:0ACP) + H+ + Malonyl-[acyl-carrier protein] => 3-Oxododecanoyl-[acyl-carrier protein] + Acyl carrier protein + CO2  (cytosol)
   Genes: fabF [WP_013153969_1] or ACSUPP_RS19090 [WP_013154380_1]

17. 3-oxoacyl-[acyl-carrier-protein] reductase (n-C12:0) (3OAR120), EC 2.3.1.86
   3-Oxododecanoyl-[acyl-carrier protein] + H+ + NADPH <=> (R)-3-Hydroxydodecanoyl-[acyl-carrier protein] + NADP+  (cytosol)
   Genes: ACSUPP_RS21360 [WP_013153935_1] or WP_013154499.1 or ACSUPP_RS12545 [WP_013155652_1] or WP_081461691.1

18. 3-hydroxyacyl-[acyl-carrier-protein] dehydratase (n-C12:0) (3HAD120), EC 4.2.1.59
   (R)-3-Hydroxydodecanoyl-[acyl-carrier protein] => H2O + Trans-Dodec-2-enoyl-[acyl-carrier protein]  (cytosol)

19. Enoyl-[acyl-carrier-protein] reductase (NADH) (n-C12:0) (EAR120x), EC 2.3.1.-
   H+ + NADH + Trans-Dodec-2-enoyl-[acyl-carrier protein] => Dodecanoyl-ACP (n-C12:0ACP) + NAD+  (cytosol)
   Genes: fabI [WP_013155136_1]

20. 3-oxoacyl-[acyl-carrier-protein] synthase (n-C14:0) (3OAS140), EC 2.3.1.86
   Dodecanoyl-ACP (n-C12:0ACP) + H+ + Malonyl-[acyl-carrier protein] => 3-Oxotetradecanoyl-[acyl-carrier protein] + Acyl carrier protein + CO2  (cytosol)
   Genes: fabF [WP_013153969_1] or ACSUPP_RS19090 [WP_013154380_1]

21. 3-oxoacyl-[acyl-carrier-protein] reductase (n-C14:0) (3OAR140), EC 2.3.1.86
   3-Oxotetradecanoyl-[acyl-carrier protein] + H+ + NADPH <=> (R)-3-Hydroxytetradecanoyl-[acyl-carrier protein] + NADP+  (cytosol)
   Genes: ACSUPP_RS21360 [WP_013153935_1] or WP_013154499.1 or ACSUPP_RS12545 [WP_013155652_1] or WP_081461691.1

22. 3-hydroxyacyl-[acyl-carrier-protein] dehydratase (n-C14:0) (3HAD140), EC 4.2.1.59
   (R)-3-Hydroxytetradecanoyl-[acyl-carrier protein] => H2O + Trans-Tetradec-2-enoyl-[acyl-carrier protein]  (cytosol)

23. Enoyl-[acyl-carrier-protein] reductase (NADH) (n-C14:0) (EAR140x), EC 2.3.1.-
   H+ + NADH + Trans-Tetradec-2-enoyl-[acyl-carrier protein] => Myristoyl-ACP (n-C14:0ACP) + NAD+  (cytosol)
   Genes: fabI [WP_013155136_1]

24. 3-oxoacyl-[acyl-carrier-protein] synthase (n-C16:0) (3OAS160), EC 2.3.1.86
   H+ + Malonyl-[acyl-carrier protein] + Myristoyl-ACP (n-C14:0ACP) => 3-Oxohexadecanoyl-[acyl-carrier protein] + Acyl carrier protein + CO2  (cytosol)
   Genes: fabF [WP_013153969_1] or ACSUPP_RS19090 [WP_013154380_1]

25. 3-oxoacyl-[acyl-carrier-protein] reductase (n-C16:0) (3OAR160), EC 2.3.1.86
   3-Oxohexadecanoyl-[acyl-carrier protein] + H+ + NADPH <=> R-3-hydroxypalmitoyl-[acyl-carrier protein] + NADP+  (cytosol)
   Genes: ACSUPP_RS21360 [WP_013153935_1] or WP_013154499.1 or ACSUPP_RS12545 [WP_013155652_1] or WP_081461691.1

26. 3-hydroxyacyl-[acyl-carrier-protein] dehydratase (n-C16:0) (3HAD160), EC 4.2.1.59
   R-3-hydroxypalmitoyl-[acyl-carrier protein] => H2O + Trans-Hexadec-2-enoyl-[acyl-carrier protein]  (cytosol)

27. Enoyl-[acyl-carrier-protein] reductase (NADH) (n-C16:0) (EAR160x), EC 1.3.1.9
   H+ + NADH + Trans-Hexadec-2-enoyl-[acyl-carrier protein] => NAD+ + Palmitoyl-ACP (n-C16:0ACP)  (cytosol)
   Genes: fabI [WP_013155136_1]

28. 3-oxoacyl-[acyl-carrier-protein] synthase (n-C18:0) (3OAS180), EC 2.3.1.41
   H+ + Malonyl-[acyl-carrier protein] + Palmitoyl-ACP (n-C16:0ACP) => 3-Oxooctadecanoyl-[acyl-carrier protein] + Acyl carrier protein + CO2  (cytosol)
   Genes: fabF [WP_013153969_1] or ACSUPP_RS19090 [WP_013154380_1]

29. 3-oxoacyl-[acyl-carrier-protein] reductase (n-C18:0) (3OAR180), EC 1.1.1.100
   3-Oxooctadecanoyl-[acyl-carrier protein] + H+ + NADPH <=> (R)-3-Hydroxyoctadecanoyl-[acyl-carrier protein] + NADP+  (cytosol)
   Genes: ACSUPP_RS21360 [WP_013153935_1] or WP_013154499.1 or ACSUPP_RS12545 [WP_013155652_1] or WP_081461691.1

30. 3-hydroxyacyl-[acyl-carrier-protein] dehydratase (n-C18:0) (3HAD180), EC 4.2.1.61
   (R)-3-Hydroxyoctadecanoyl-[acyl-carrier protein] => H2O + Trans-octadec-2-enoyl-[acyl-carrier protein]  (cytosol)

31. Enoyl-[acyl-carrier-protein] reductase (NADH) (n-C18:0) (EAR180x), EC 1.3.1.9
   H+ + NADH + Trans-octadec-2-enoyl-[acyl-carrier protein] => NAD+ + Octadecanoyl-ACP (n-C18:0ACP)  (cytosol)
   Genes: fabI [WP_013155136_1]

32. Enoyl-[acyl-carrier-protein] reductase (NADPH) (n-C18:0) (EAR180y), EC 1.3.1.10
   H+ + NADPH + Trans-octadec-2-enoyl-[acyl-carrier protein] => NADP+ + Octadecanoyl-ACP (n-C18:0ACP)  (cytosol)
   Genes: fabI [WP_013155136_1]

33. Acyl-[acyl-carrier-protein] synthetase (n-C14:0) (AACPS1), EC 6.2.1.20
   Acyl carrier protein + ATP + Tetradecanoate (n-C14:0) => AMP + Myristoyl-ACP (n-C14:0ACP) + Diphosphate  (cytosol)
   Genes: WP_013155179.1 or ACSUPP_RS26005 [WP_041552633_1]

34. Acyl-[acyl-carrier-protein] synthetase  (n-C14:1) (AACPS2), EC 6.2.1.20
   Acyl carrier protein + ATP + Tetradecenoate (n-C14:1) => AMP + Diphosphate + Cis-tetradec-7-enoyl-[acyl-carrier protein] (n-C14:1)  (cytosol)
   Genes: WP_013155179.1 or ACSUPP_RS26005 [WP_041552633_1]

35. 3-oxoacyl-[acyl-carrier-protein] synthase (n-C16:1) (3OAS161), EC 2.3.1.41
   H+ + Malonyl-[acyl-carrier protein] + Cis-tetradec-7-enoyl-[acyl-carrier protein] (n-C14:1) => 3-oxo-cis-palm-9-eoyl-[acyl-carrier protein] + Acyl carrier protein + CO2  (cytosol)
   Genes: fabF [WP_013153969_1] or ACSUPP_RS19090 [WP_013154380_1]

36. 3-oxoacyl-[acyl-carrier-protein] reductase (n-C16:1) (3OAR161), EC 1.1.1.100
   3-oxo-cis-palm-9-eoyl-[acyl-carrier protein] + H+ + NADPH => (R)-3-hydroxy-cis-palm-9-eoyl-[acyl-carrier protein] + NADP+  (cytosol)
   Genes: ACSUPP_RS21360 [WP_013153935_1] or WP_013154499.1 or ACSUPP_RS12545 [WP_013155652_1] or WP_081461691.1

37. 3-hydroxyacyl-[acyl-carrier-protein] dehydratase (n-C16:1) (3HAD161), EC 4.2.1.61
   (R)-3-hydroxy-cis-palm-9-eoyl-[acyl-carrier protein] => H2O + Trans-3-cis-9-palmitoleoyl-[acyl-carrier protein]  (cytosol)

38. Enoyl-[acyl-carrier-protein] reductase (NADH) (n-C16:1) (EAR161x), EC 1.3.1.9
   H+ + NADH + Trans-3-cis-9-palmitoleoyl-[acyl-carrier protein] => Cis-hexadec-9-enoyl-[acyl-carrier protein] (n-C16:1) + NAD+  (cytosol)
   Genes: fabI [WP_013155136_1]

39. 3-oxoacyl-[acyl-carrier-protein] synthase (n-C18:1) (3OAS181), EC 2.3.1.179
   H+ + Cis-hexadec-9-enoyl-[acyl-carrier protein] (n-C16:1) + Malonyl-[acyl-carrier protein] => 3-oxo-cis-vacc-11-enoyl-[acyl-carrier protein] + Acyl carrier protein + CO2  (cytosol)
   Genes: fabF [WP_013153969_1] or ACSUPP_RS19090 [WP_013154380_1]

40. 3-oxoacyl-[acyl-carrier-protein] reductase (n-C18:1) (3OAR181), EC 1.1.1.100
   3-oxo-cis-vacc-11-enoyl-[acyl-carrier protein] + H+ + NADPH => (R)-3-hydroxy-cis-vacc-11-enoyl-[acyl-carrier protein] + NADP+  (cytosol)
   Genes: ACSUPP_RS21360 [WP_013153935_1] or WP_013154499.1 or ACSUPP_RS12545 [WP_013155652_1] or WP_081461691.1

41. 3-hydroxyacyl-[acyl-carrier-protein] dehydratase (n-C18:1) (3HAD181), EC 4.2.1.61
   (R)-3-hydroxy-cis-vacc-11-enoyl-[acyl-carrier protein] => H2O + Trans-3-cis-11-vacceoyl-[acyl-carrier protein]  (cytosol)

42. Enoyl-[acyl-carrier-protein] reductase (NADH) (n-C18:1) (EAR181x), EC 1.3.1.9
   H+ + NADH + Trans-3-cis-11-vacceoyl-[acyl-carrier protein] => NAD+ + Cis-octadec-11-enoyl-[acyl-carrier protein] (n-C18:1)  (cytosol)
   Genes: fabI [WP_013155136_1]

43. Enoyl-[acyl-carrier-protein] reductase (NADPH) (n-C18:1) (EAR181y), EC 1.3.1.10
   H+ + NADPH + Trans-3-cis-11-vacceoyl-[acyl-carrier protein] => NADP+ + Cis-octadec-11-enoyl-[acyl-carrier protein] (n-C18:1)  (cytosol)
   Genes: fabI [WP_013155136_1]

44. Acyl-[acyl-carrier-protein] synthetase  (n-C16:0) (AACPS3), EC 6.2.1.20
   Acyl carrier protein + ATP + Hexadecanoate (n-C16:0) => AMP + Palmitoyl-ACP (n-C16:0ACP) + Diphosphate  (cytosol)
   Genes: WP_013155179.1 or ACSUPP_RS26005 [WP_041552633_1]

45. Acyl-[acyl-carrier-protein] synthetase  (n-C16:1) (AACPS4)
   Acyl carrier protein + ATP + Hexadecenoate (n-C16:1) => AMP + Cis-hexadec-9-enoyl-[acyl-carrier protein] (n-C16:1) + Diphosphate  (cytosol)
   Genes: WP_013155179.1 or ACSUPP_RS26005 [WP_041552633_1]

46. Acyl-[acyl-carrier-protein] synthetase  (n-C18:1) (AACPS5)
   Acyl carrier protein + ATP + Octadecenoate (n-C18:1) => AMP + Cis-octadec-11-enoyl-[acyl-carrier protein] (n-C18:1) + Diphosphate  (cytosol)
   Genes: WP_013155179.1 or ACSUPP_RS26005 [WP_041552633_1]

47. Acyl-[acyl-carrier-protein] synthetase  (n-C18:0) (AACPS6), EC 6.2.1.20
   Acyl carrier protein + ATP + Octadecanoate (n-C18:0) => AMP + Octadecanoyl-ACP (n-C18:0ACP) + Diphosphate  (cytosol)
   Genes: WP_013155179.1 or ACSUPP_RS26005 [WP_041552633_1]

48. Acyl-[acyl-carrier-protein] synthetase  (n-C12:0) (AACPS7), EC 6.2.1.
   Acyl carrier protein + ATP + Dodecanoate (n-C12:0) => AMP + Dodecanoyl-ACP (n-C12:0ACP) + Diphosphate  (cytosol)
   Genes: WP_013155179.1 or ACSUPP_RS26005 [WP_041552633_1]

49. Acyl-[acyl-carrier-protein] synthetase  (n-C10:0) (AACPS8), EC 6.2.1.20
   Acyl carrier protein + ATP + Decanoate (n-C10:0) => AMP + Decanoyl-ACP (n-C10:0ACP) + Diphosphate  (cytosol)
   Genes: WP_013155179.1 or ACSUPP_RS26005 [WP_041552633_1]

50. Acyl-[acyl-carrier-protein] synthetase  (n-C8:0) (AACPS9), EC 6.2.1.
   Acyl carrier protein + ATP + Octanoate (n-C8:0) => AMP + Octanoyl-ACP (n-C8:0ACP) + Diphosphate  (cytosol)
   Genes: WP_013155179.1 or ACSUPP_RS26005 [WP_041552633_1]

51. Enoyl-[acyl-carrier-protein] reductase (NADPH) (n-C16:1) (EAR161y), EC 1.3.1.10
   H+ + NADPH + Trans-3-cis-9-palmitoleoyl-[acyl-carrier protein] => Cis-hexadec-9-enoyl-[acyl-carrier protein] (n-C16:1) + NADP+  (cytosol)
   Genes: fabI [WP_013155136_1]

52. Enoyl-[acyl-carrier-protein] reductase (NADPH) (n-C16:0) (EAR160y), EC 1.3.1.10
   H+ + NADPH + Trans-Hexadec-2-enoyl-[acyl-carrier protein] => NADP+ + Palmitoyl-ACP (n-C16:0ACP)  (cytosol)
   Genes: fabI [WP_013155136_1]

53. Enoyl-[acyl-carrier-protein] reductase (NADPH) (n-C14:0) (EAR140y), EC 2.3.1.86
   H+ + NADPH + Trans-Tetradec-2-enoyl-[acyl-carrier protein] => Myristoyl-ACP (n-C14:0ACP) + NADP+  (cytosol)
   Genes: fabI [WP_013155136_1]

54. Enoyl-[acyl-carrier-protein] reductase (NADPH) (n-C12:0) (EAR120y), EC 2.3.1.86
   H+ + NADPH + Trans-Dodec-2-enoyl-[acyl-carrier protein] => Dodecanoyl-ACP (n-C12:0ACP) + NADP+  (cytosol)
   Genes: fabI [WP_013155136_1]

55. Enoyl-[acyl-carrier-protein] reductase (NADPH) (n-C10:0) (EAR100y), EC 2.3.1.86
   H+ + NADPH + Trans-Dec-2-enoyl-[acyl-carrier protein] => Decanoyl-ACP (n-C10:0ACP) + NADP+  (cytosol)
   Genes: fabI [WP_013155136_1]

56. Trans-2-decenoyl-ACP isomerase (T2DECAI)
   Trans-Dec-2-enoyl-[acyl-carrier protein] <=> Cis-dec-3-enoyl-[acyl-carrier protein] (n-C10:1)  (cytosol)

57. 3-oxoacyl-[acyl-carrier-protein] synthase (n-C12:1) (3OAS121), EC 2.3.1.41
   Cis-dec-3-enoyl-[acyl-carrier protein] (n-C10:1) + H+ + Malonyl-[acyl-carrier protein] => 3-oxo-cis-dodec-5-enoyl-[acyl-carrier protein] + Acyl carrier protein + CO2  (cytosol)
   Genes: fabF [WP_013153969_1] or ACSUPP_RS19090 [WP_013154380_1]

58. 3-oxoacyl-[acyl-carrier-protein] reductase (n-C12:1) (3OAR121), EC 1.1.1.100
   3-oxo-cis-dodec-5-enoyl-[acyl-carrier protein] + H+ + NADPH => (R)-3-hydroxy-cis-dodec-5-enoyl-[acyl-carrier protein] + NADP+  (cytosol)
   Genes: ACSUPP_RS21360 [WP_013153935_1] or WP_013154499.1 or ACSUPP_RS12545 [WP_013155652_1] or WP_081461691.1

59. 3-hydroxyacyl-[acyl-carrier-protein] dehydratase (n-C12:1) (3HAD121), EC 4.2.1.61
   (R)-3-hydroxy-cis-dodec-5-enoyl-[acyl-carrier protein] => H2O + Trans-3-cis-5-dodecenoyl-[acyl-carrier protein]  (cytosol)

60. Enoyl-[acyl-carrier-protein] reductase (NADH) (n-C12:1) (EAR121x), EC 1.3.1.9
   H+ + NADH + Trans-3-cis-5-dodecenoyl-[acyl-carrier protein] => Cis-dodec-5-enoyl-[acyl-carrier protein] (n-C12:1) + NAD+  (cytosol)
   Genes: fabI [WP_013155136_1]

61. 3-oxoacyl-[acyl-carrier-protein] synthase (n-C14:1) (3OAS141), EC 2.3.1.41
   Cis-dodec-5-enoyl-[acyl-carrier protein] (n-C12:1) + H+ + Malonyl-[acyl-carrier protein] => 3-oxo-cis-myristol-7-eoyl-[acyl-carrier protein] + Acyl carrier protein + CO2  (cytosol)
   Genes: fabF [WP_013153969_1] or ACSUPP_RS19090 [WP_013154380_1]

62. 3-oxoacyl-[acyl-carrier-protein] reductase (n-C14:1) (3OAR141), EC 1.1.1.100
   3-oxo-cis-myristol-7-eoyl-[acyl-carrier protein] + H+ + NADPH => (R)-3-hydroxy-cis-myristol-7-eoyl-[acyl-carrier protein] + NADP+  (cytosol)
   Genes: ACSUPP_RS21360 [WP_013153935_1] or WP_013154499.1 or ACSUPP_RS12545 [WP_013155652_1] or WP_081461691.1

63. 3-hydroxyacyl-[acyl-carrier-protein] dehydratase (n-C14:1) (3HAD141), EC 4.2.1.61
   (R)-3-hydroxy-cis-myristol-7-eoyl-[acyl-carrier protein] => H2O + Trans-3-cis-7-myristoleoyl-[acyl-carrier protein]  (cytosol)

64. Enoyl-[acyl-carrier-protein] reductase (NADH) (n-C14:1) (EAR141x), EC 1.3.1.9
   H+ + NADH + Trans-3-cis-7-myristoleoyl-[acyl-carrier protein] => NAD+ + Cis-tetradec-7-enoyl-[acyl-carrier protein] (n-C14:1)  (cytosol)
   Genes: fabI [WP_013155136_1]

65. Enoyl-[acyl-carrier-protein] reductase (NADPH) (n-C14:1) (EAR141y), EC 1.3.1.10
   H+ + NADPH + Trans-3-cis-7-myristoleoyl-[acyl-carrier protein] => NADP+ + Cis-tetradec-7-enoyl-[acyl-carrier protein] (n-C14:1)  (cytosol)
   Genes: fabI [WP_013155136_1]

66. Enoyl-[acyl-carrier-protein] reductase (NADPH) (n-C12:1) (EAR121y), EC 1.3.1.10
   H+ + NADPH + Trans-3-cis-5-dodecenoyl-[acyl-carrier protein] => Cis-dodec-5-enoyl-[acyl-carrier protein] (n-C12:1) + NADP+  (cytosol)
   Genes: fabI [WP_013155136_1]

67. Enoyl-[acyl-carrier-protein] reductase (NADPH) (n-C8:0) (EAR80y), EC 2.3.1.86
   H+ + NADPH + Trans-Oct-2-enoyl-[acyl-carrier protein] => NADP+ + Octanoyl-ACP (n-C8:0ACP)  (cytosol)
   Genes: fabI [WP_013155136_1]

68. Enoyl-[acyl-carrier-protein] reductase (NADPH) (n-C6:0) (EAR60y), EC 2.3.1.86
   H+ + NADPH + Trans-Hex-2-enoyl-[acyl-carrier protein] => Hexanoyl-ACP (n-C6:0ACP) + NADP+  (cytosol)
   Genes: fabI [WP_013155136_1]

69. Enoyl-[acyl-carrier-protein] reductase (NADPH) (n-C4:0) (EAR40y), EC 2.3.1.86
   But-2-enoyl-[acyl-carrier protein] + H+ + NADPH => Butyryl-ACP (n-C4:0ACP) + NADP+  (cytosol)
   Genes: fabI [WP_013155136_1]

70. D-alanine-D-alanine ligase (reversible) (ALAALAr), EC 6.3.2.4
   2 D-Alanine + ATP <=> ADP + D-Alanyl-D-alanine + H+ + Phosphate  (cytosol)
   Genes: ACSUPP_RS06970 [WP_013151249_1] or WP_019607117.1

71. UDP-N-acetylmuramoyl-L-alanyl-D-glutamyl-meso-2,6-diaminopimeloyl-D-alanyl-D-alanine synthetase (UGMDDS), EC 6.3.2.10
   D-Alanyl-D-alanine + ATP + UDP-N-acetylmuramoyl-L-alanyl-D-gamma-glutamyl-meso-2,6-diaminopimelate => ADP + H+ + Phosphate + UDP-N-acetylmuramoyl-L-alanyl-D-glutamyl-meso-2,6-diaminopimeloyl-D-alanyl-D-alanine  (cytosol)
   Genes: ACSUPP_RS03440 [WP_013151944_1]

72. Phospho-N-acetylmuramoyl-pentapeptide-transferase (meso-2,6-diaminopimelate) (PAPPT3), EC 2.7.8.13
   Undecaprenyl phosphate + UDP-N-acetylmuramoyl-L-alanyl-D-glutamyl-meso-2,6-diaminopimeloyl-D-alanyl-D-alanine => Undecaprenyl-diphospho-N-acetylmuramoyl-L-alanyl-D-glutamyl-meso-2,6-diaminopimeloyl-D-alanyl-D-alanine + UMP  (cytosol)
   Genes: mraY [WP_013151945_1]

73. UDP-N-acetylglucosamine-N-acetylmuramyl-(pentapeptide)pyrophosphoryl-undecaprenol N-acetylglucosamine transferase (UAGPT3), EC 2.4.1.227
   UDP-N-acetyl-D-glucosamine + Undecaprenyl-diphospho-N-acetylmuramoyl-L-alanyl-D-glutamyl-meso-2,6-diaminopimeloyl-D-alanyl-D-alanine => H+ + Undecaprenyl-diphospho-N-acetylmuramoyl-(N-acetylglucosamine)-L-ala-D-glu-meso-2,6-diaminopimeloyl-D-ala-D-ala + UDP  (cytosol)
   Genes: murG [WP_013151948_1] or WP_013152842.1

74. Ethanolamine ammonia-lyase (ETHAAL), EC 4.3.1.7
   Ethanolamine => Acetaldehyde + Ammonium  (cytosol)

75. Fatty-acid-CoA ligase (decanoate transport via vectoral Co-A coupling) (FACOAL100t2pp)
   ATP [cytosol] + CoA [cytosol] + Decanoate (n-C10:0) [periplasm] + H+ [periplasm] => AMP [cytosol] + Decanoyl-CoA (n-C10:0CoA) [cytosol] + H+ [cytosol] + Diphosphate [cytosol]
   Genes: WP_013152494.1 or WP_013152496.1 or ACSUPP_RS24810 [WP_013153227_1] or ACSUPP_RS23790 [WP_013153434_1] or WP_013156343.1

76. Fatty-acid-CoA thioesterase (decanoate) (FACOAE100), EC 3.1.2.2
   Decanoyl-CoA (n-C10:0CoA) + H2O => CoA + Decanoate (n-C10:0) + H+  (cytosol)

77. Fatty-acid-CoA ligase (dodecanoate transport via vectoral Co-A coupling) (FACOAL120t2pp)
   ATP [cytosol] + CoA [cytosol] + Dodecanoate (n-C12:0) [periplasm] + H+ [periplasm] => AMP [cytosol] + Dodecanoyl-CoA (n-C12:0CoA) [cytosol] + H+ [cytosol] + Diphosphate [cytosol]
   Genes: WP_013152494.1 or WP_013152496.1 or ACSUPP_RS24810 [WP_013153227_1] or ACSUPP_RS23790 [WP_013153434_1] or WP_013156343.1

78. Fatty-acid-CoA ligase (tetradecanoate transport via vectoral Co-A coupling) (FACOAL140t2pp)
   ATP [cytosol] + CoA [cytosol] + H+ [periplasm] + Tetradecanoate (n-C14:0) [periplasm] => AMP [cytosol] + H+ [cytosol] + Diphosphate [cytosol] + Tetradecanoyl-CoA (n-C14:0CoA) [cytosol]
   Genes: WP_013152494.1 or WP_013152496.1 or ACSUPP_RS24810 [WP_013153227_1] or ACSUPP_RS23790 [WP_013153434_1] or WP_013156343.1

79. Fatty-acid-CoA ligase (tetradecenoate transport via vectoral Co-A coupling) (FACOAL141t2pp)
   ATP [cytosol] + CoA [cytosol] + H+ [periplasm] + Tetradecenoate (n-C14:1) [periplasm] => AMP [cytosol] + H+ [cytosol] + Diphosphate [cytosol] + Tetradecenoyl-CoA (n-C14:1CoA) [cytosol]
   Genes: WP_013152494.1 or WP_013152496.1 or ACSUPP_RS23790 [WP_013153434_1] or WP_013156343.1

80. Fatty-acid-CoA ligase (hexadecanoate transport via vectoral Co-A coupling) (FACOAL160t2pp)
   ATP [cytosol] + CoA [cytosol] + H+ [periplasm] + Hexadecanoate (n-C16:0) [periplasm] => AMP [cytosol] + H+ [cytosol] + Palmitoyl-CoA (n-C16:0CoA) [cytosol] + Diphosphate [cytosol]
   Genes: WP_013152494.1 or WP_013152496.1 or ACSUPP_RS24810 [WP_013153227_1] or ACSUPP_RS23790 [WP_013153434_1] or WP_013156343.1

81. Fatty-acid-CoA ligase (hexadecenoate transport via vectoral Co-A coupling) (FACOAL161t2pp)
   ATP [cytosol] + CoA [cytosol] + H+ [periplasm] + Hexadecenoate (n-C16:1) [periplasm] => AMP [cytosol] + H+ [cytosol] + Hexadecenoyl-CoA (n-C16:1CoA) [cytosol] + Diphosphate [cytosol]
   Genes: WP_013152494.1 or WP_013152496.1 or ACSUPP_RS23790 [WP_013153434_1] or WP_013156343.1

82. Fatty-acid-CoA ligase (octadecanoate transport via vectoral Co-A coupling) (FACOAL180t2pp)
   ATP [cytosol] + CoA [cytosol] + H+ [periplasm] + Octadecanoate (n-C18:0) [periplasm] => AMP [cytosol] + H+ [cytosol] + Diphosphate [cytosol] + Stearoyl-CoA (n-C18:0CoA) [cytosol]
   Genes: WP_013152494.1 or WP_013152496.1 or ACSUPP_RS23790 [WP_013153434_1] or WP_013156343.1

83. Fatty-acid-CoA ligase (octadecenoate transport via vectoral Co-A coupling) (FACOAL181t2pp)
   ATP [cytosol] + CoA [cytosol] + H+ [periplasm] + Octadecenoate (n-C18:1) [periplasm] => AMP [cytosol] + H+ [cytosol] + Octadecenoyl-CoA (n-C18:1CoA) [cytosol] + Diphosphate [cytosol]
   Genes: WP_013152494.1 or WP_013152496.1 or ACSUPP_RS23790 [WP_013153434_1] or WP_013156343.1

84. Fatty-acid-CoA ligase (hexanoate transport via vectoral Co-A coupling) (FACOAL60t2pp)
   ATP [cytosol] + CoA [cytosol] + H+ [periplasm] + Hexanoate (n-C6:0) [periplasm] => AMP [cytosol] + H+ [cytosol] + Hexanoyl-CoA (n-C6:0CoA) [cytosol] + Diphosphate [cytosol]
   Genes: WP_013152494.1 or WP_013152496.1 or ACSUPP_RS24810 [WP_013153227_1] or ACSUPP_RS23790 [WP_013153434_1] or WP_013156343.1

85. Fatty-acid-CoA ligase (octanoate transport via vectoral Co-A coupling) (FACOAL80t2pp)
   ATP [cytosol] + CoA [cytosol] + H+ [periplasm] + Octanoate (n-C8:0) [periplasm] => AMP [cytosol] + H+ [cytosol] + Octanoyl-CoA (n-C8:0CoA) [cytosol] + Diphosphate [cytosol]
   Genes: WP_013152494.1 or WP_013152496.1 or ACSUPP_RS24810 [WP_013153227_1] or ACSUPP_RS23790 [WP_013153434_1] or WP_013156343.1

86. Fatty-acid-CoA thioesterase (octanoate) (FACOAE80)
   H2O + Octanoyl-CoA (n-C8:0CoA) => CoA + H+ + Octanoate (n-C8:0)  (cytosol)

87. Glucosamine-1-phosphate N-acetyltransferase (G1PACT), EC 2.3.1.157
   Acetyl-CoA + D-Glucosamine 1-phosphate => N-Acetyl-D-glucosamine 1-phosphate + CoA + H+  (cytosol)
   Genes: ACSUPP_RS16670 [WP_013154871_1] or WP_013154994.1

88. UDP-N-acetylglucosamine diphosphorylase (UAGDP), EC 2.7.7.23
   N-Acetyl-D-glucosamine 1-phosphate + H+ + UTP => Diphosphate + UDP-N-acetyl-D-glucosamine  (cytosol)
   Genes: ACSUPP_RS16670 [WP_013154871_1] or WP_013154994.1

89. UDP-N-acetylglucosamine 1-carboxyvinyltransferase (UAGCVT), EC 2.5.1.7
   Phosphoenolpyruvate + UDP-N-acetyl-D-glucosamine => Phosphate + UDP-N-acetyl-3-O-(1-carboxyvinyl)-D-glucosamine  (cytosol)
   Genes: murA [WP_013155631_1]

90. UDP-N-acetylenolpyruvoylglucosamine reductase (UAPGR), EC 1.3.1.98
   H+ + NADPH + UDP-N-acetyl-3-O-(1-carboxyvinyl)-D-glucosamine => NADP+ + UDP-N-acetylmuramate  (cytosol)
   Genes: ACSUPP_RS08325 [WP_013156092_1]

91. UDP-N-acetylmuramoyl-L-alanine synthetase (UAMAS), EC 6.3.2.8
   L-Alanine + ATP + UDP-N-acetylmuramate => ADP + H+ + Phosphate + UDP-N-acetylmuramoyl-L-alanine  (cytosol)
   Genes: murC [WP_013151949_1]

92. UDP-N-acetylmuramoyl-L-alanyl-D-glutamate synthetase (UAMAGS), EC 6.3.2.9
   ATP + D-Glutamate + UDP-N-acetylmuramoyl-L-alanine => ADP + H+ + Phosphate + UDP-N-acetylmuramoyl-L-alanyl-D-glutamate  (cytosol)
   Genes: murD [WP_013151946_1]

93. UDP-N-acetylmuramoyl-L-alanyl-D-glutamyl-meso-2,6-diaminopimelate synthetase (UAAGDS), EC 6.3.2.13
   Meso-2,6-Diaminoheptanedioate + ATP + UDP-N-acetylmuramoyl-L-alanyl-D-glutamate => ADP + H+ + Phosphate + UDP-N-acetylmuramoyl-L-alanyl-D-gamma-glutamyl-meso-2,6-diaminopimelate  (cytosol)
   Genes: ACSUPP_RS03445 [WP_013151943_1] or WP_013153996.1 or ACSUPP_RS14285 [WP_013155344_1]

94. Alpha-D-glucose cytidylyltransferase (G1PCTYT), EC 2.7.7.33
   CTP + D-Glucose 1-phosphate + H+ <=> Diphosphate + CDP-glucose  (cytosol)

95. CDP glucose 4 6 dehydratase (CDPGLC46DH), EC 4.2.1.45
   CDP-glucose => H2O + CDP-4-dehydro-6-deoxy-D-glucose  (cytosol)

96. CDP 4 dehydro 6 deoxyglucose reductase (CDP4D6DGLCRx)
   H+ + NADH + CDP-4-dehydro-6-deoxy-D-glucose => H2O + NAD+ + CDP-4-dehydro-3-6-dideoxy-D-glucose  (cytosol)

97. CDP abequose synthase (CDPABEQS)
   H+ + NADH + CDP-4-dehydro-3-6-dideoxy-D-glucose => NAD+ + CDP-abequose  (cytosol)

98. Glucose-1-phosphate thymidylyltransferase (G1PTT), EC 2.7.7.24
   DTTP + D-Glucose 1-phosphate + H+ => DTDPglucose + Diphosphate  (cytosol)
   Genes: rfbA [WP_013155718_1] or ACSUPP_RS16650 [WP_019608200_1]

99. DTDPglucose 4,6-dehydratase (TDPGDH), EC 4.2.1.46
   DTDPglucose => DTDP-4-dehydro-6-deoxy-D-glucose + H2O  (cytosol)
   Genes: ACSUPP_RS16655 [WP_013154874_1] or rfbB [WP_013155717_1] or WP_013156381.1

100. DTDP-4-dehydrorhamnose 3,5-epimerase (TDPDRE), EC 5.1.3.13
   DTDP-4-dehydro-6-deoxy-D-glucose => DTDP-4-dehydro-6-deoxy-L-mannose  (cytosol)

101. DTDP-4-dehydrorhamnose reductase (TDPDRR), EC 1.1.1.133
   DTDP-4-dehydro-6-deoxy-L-mannose + H+ + NADPH => DTDP-L-rhamnose + NADP+  (cytosol)

102. UTP-glucose-1-phosphate uridylyltransferase (irreversible) (GALUi), EC 2.7.7.9
   D-Glucose 1-phosphate + H+ + UTP => Diphosphate + UDPglucose  (cytosol)
   Genes: galU [WP_013155090_1]

103. UDPglucose 6-dehydrogenase (UDPGD), EC 1.1.1.22
   H2O + 2 NAD+ + UDPglucose => 3 H+ + 2 NADH + UDP-D-glucuronate  (cytosol)
   Genes: ACSUPP_RS16745 [WP_013154856_1] or ACSUPP_RS16610 [WP_013154883_1]

104. Glutamine-fructose-6-phosphate transaminase (GF6PTA), EC 2.6.1.16
   D-Fructose 6-phosphate + L-Glutamine => D-Glucosamine 6-phosphate + L-Glutamate  (cytosol)
   Genes: ACSUPP_RS17345 [WP_013154737_1] or glmS [WP_013155151_1]

105. Phosphoglucosamine mutase (PGAMT), EC 5.4.2.10
   D-Glucosamine 1-phosphate <=> D-Glucosamine 6-phosphate  (cytosol)

106. Glutamate racemase (GLUR), EC 5.1.1.3
   D-Glutamate <=> L-Glutamate  (cytosol)
   Genes: WP_041552816.1

107. Myo-inositol 1-phosphatase (MI1PP), EC 3.1.3.25
   H2O + 1D-myo-Inositol 1-phosphate => Myo-Inositol + Phosphate  (cytosol)
   Genes: WP_013153025.1 or ACSUPP_RS21520 [WP_013153905_1]

108. Murein polymerizing transglycosylase (MPTGex)
   2 Undecaprenyl-diphospho-N-acetylmuramoyl-(N-acetylglucosamine)-L-ala-D-glu-meso-2,6-diaminopimeloyl-D-ala-D-ala => 2 H+ + Two linked disacharide pentapeptide murein units (uncrosslinked, middle of chain) + 2 Undecaprenyl diphosphate  (extracellular space)
   Genes: WP_013151306.1

109. Murein crosslinking transpeptidase 1A:(A2pm->D-ala) (periplasm) (MCTP1Aex)
   Two linked disacharide pentapeptide murein units (uncrosslinked, middle of chain) => D-Alanine + Two disacharide linked murein units, pentapeptide crosslinked tetrapeptide (A2pm->D-ala) (middle of chain)  (extracellular space)
   Genes: WP_013151306.1

110. Murein crosslinking transpeptidase 1B:(A2pm->A2pm) (periplasm) (MCTP1Bex)
   Two linked disacharide pentapeptide murein units (uncrosslinked, middle of chain) => D-Alanyl-D-alanine + Two disacharide linked murein units, pentapeptide corsslinked tripeptide (A2pm->A2pm) (middle of chain)  (extracellular space)
   Genes: WP_013151306.1

111. Murein polymerizing transglycosylase 2 (three linked units) (MPTG2ex)
   Two linked disacharide pentapeptide murein units (uncrosslinked, middle of chain) + Undecaprenyl-diphospho-N-acetylmuramoyl-(N-acetylglucosamine)-L-ala-D-glu-meso-2,6-diaminopimeloyl-D-ala-D-ala => H+ + Three linked disacharide pentapeptide murein units (uncrosslinked, middle of chain) + Undecaprenyl diphosphate  (extracellular space)
   Genes: WP_013151306.1

112. Murein crosslinking transpeptidase 1A:(A2pm->D-ala) (periplasm) (MCTP2Aex)
   Three linked disacharide pentapeptide murein units (uncrosslinked, middle of chain) => 2 D-Alanine + Three disacharide linked murein units (pentapeptide crosslinked tetrapeptide (A2pm->D-ala) tetrapeptide corsslinked tetrapeptide (A2pm->D-ala)) (middle of chain)  (extracellular space)
   Genes: WP_013151306.1

113. O-antigen Acetyl-Transferase (OACT)
   Acetyl-CoA + Undecaprenyl diphosphate galactose-rhamnose-mannose-abequose => CoA + Undecaprenyl diphosphate galactose-rhamnose-mannose-abequose-acetyl  (cytosol)

114. Undecaprenyl-diphosphatase (UDCPDP)
   H2O + Undecaprenyl diphosphate => H+ + Phosphate + Undecaprenyl phosphate  (cytosol)
   Genes: WP_013155358.1 or ACSUPP_RS13610 [WP_013155495_1]